Gut microbiome atlas model msp_1310: Benzoate degradation
Organism: unclassified Flavonifractor (metagenomic species pangenome msp_1310)
4 reactions.
The model file names no subsystems; reactions are grouped by the subsystem or pathway that their identifiers have in BiGG, VMH, KEGG or MetaCyc, so a group may be only a fragment of its pathway.

1. 4-Hydroxy-4-carboxymethyl-2-oxoglutarate pyruvate-lyase (rxn00255), EC 4.1.3.17
   4-Carboxy-4-hydroxy-2-oxoadipate => Pyruvate + Oxaloacetate  (cytosol)

2. 4-Hydroxy-4-methyl-2-oxoglutarate pyruvate-lyase (rxn00004), EC 4.1.3.17
   2 Pyruvate => Parapyruvate  (cytosol)

3. (S)-3-Hydroxybutanoyl-CoA:NADP+ oxidoreductase (rxn01452), EC 1.1.1.157
   NADPH + H+ + Acetoacetyl-CoA => NADP + (S)-3-Hydroxybutyryl-CoA  (cytosol)

4. 4-Carboxymethylbut-3-en-4-olide enol-lactonohydrolase (rxn02144), EC 3.1.1.24
   H2O + 3-oxoadipate-enol-lactone => H+ + 3-Oxoadipate  (cytosol)